AGORA2 Bradyrhizobium yuanmingense BR3267: Nucleotide interconversion
Organism: Bradyrhizobium yuanmingense BR3267
43 reactions and 65 genes.

reaction | equation | compartment | EC | gene rule | PMID
ADK1: Adenylate Kinase | AMP + ATP <=> 2 ADP | cytosol | 2.7.4.3 | AOQ72_RS29215 | -
ADK2: adenylate kinase (Inorganic triphosphate) | AMP + triphosphate(5-) <=> ADP + Diphosphate | cytosol | 2.7.4.3 | AOQ72_RS29215 | -
ADNCYC: Adenylate Cyclase | ATP => 3,5-cyclic AMP(1-) + Diphosphate | cytosol | 4.6.1.1 | (AOQ72_RS00655 or AOQ72_RS30045 or AOQ72_RS18345 or AOQ72_RS31895 or AOQ72_RS14940 or AOQ72_RS20780 or AOQ72_RS16730 or AOQ72_RS20415 or AOQ72_RS24525 or AOQ72_RS03105 or AOQ72_RS28100 or AOQ72_RS00580 or AOQ72_RS33710 or AOQ72_RS18060 or AOQ72_RS09205 or AOQ72_RS02585 or AOQ72_RS02225 or AOQ72_RS12470 or AOQ72_RS18445 or AOQ72_RS09265 or AOQ72_RS02560 or AOQ72_RS33745 or AOQ72_RS28060 or AOQ72_RS30400 or AOQ72_RS09025 or AOQ72_RS02460 or AOQ72_RS12900 or AOQ72_RS19800 or AOQ72_RS30075 or AOQ72_RS13075 or AOQ72_RS27255 or AOQ72_RS14780 or AOQ72_RS28470 or AOQ72_RS32775) or (AOQ72_RS03105 or AOQ72_RS24525 or AOQ72_RS28100 or AOQ72_RS00580 or AOQ72_RS33710 or AOQ72_RS09205 or AOQ72_RS18060 or AOQ72_RS02585 or AOQ72_RS30045 or AOQ72_RS00655 or AOQ72_RS31895 or AOQ72_RS18345 or AOQ72_RS14940 or AOQ72_RS20415 or AOQ72_RS16730 or AOQ72_RS20780 or AOQ72_RS02460 or AOQ72_RS09025 or AOQ72_RS12900 or AOQ72_RS19800 or AOQ72_RS13075 or AOQ72_RS30075 or AOQ72_RS14780 or AOQ72_RS27255 or AOQ72_RS28470 or AOQ72_RS32775 or AOQ72_RS02225 or AOQ72_RS18445 or AOQ72_RS12470 or AOQ72_RS09265 or AOQ72_RS33745 or AOQ72_RS02560 or AOQ72_RS28060 or AOQ72_RS30400) | -
ADSS: Adenylosuccinate Synthase | L-aspartate + GTP + IMP => N6-(1,2-Dicarboxyethyl)-AMP + GDP + 2 H+ + phosphate | cytosol | 6.3.4.4 | AOQ72_RS16375 | -
AMPN: AMP nucleosidase | AMP + H2O => Adenine + alpha-D-Ribose 5-phosphate | cytosol | 3.2.2.4 | AOQ72_RS19210 | -
ADD: adenine deaminase | Adenine + H2O + H+ => Hypoxanthine + Ammonium | cytosol | 3.5.4.2 | AOQ72_RS32260 | -
HXAND: hypoxanthine dehydrogenase | H2O + Hypoxanthine + NAD+ => H+ + NADH + Xanthine | cytosol | 1.17.1.4 | (AOQ72_RS11810 or AOQ72_RS32185 or AOQ72_RS09840 or AOQ72_RS03530 or AOQ72_RS05950) or AOQ72_RS20870 or AOQ72_RS20875 or AOQ72_RS20870 | -
BPNT: 3, 5-Bisphosphate Nucleotidase | H2O + adenosine 3,5-bismonophosphate(4-) => AMP + phosphate | cytosol | 3.1.3.7, 3.1.3.97 | AOQ72_RS14980 | -
CYTK1: Cytidylate Kinase (CMP) | ATP + CMP <=> ADP + CDP | cytosol | 2.7.4.14, 2.7.4.25 | AOQ72_RS15065 | -
NDPK3: Nucleoside-Diphosphate Kinase (ATP:CDP) | ATP + CDP <=> ADP + CTP | cytosol | 2.7.4.6 | AOQ72_RS23850 | -
DCTPD2: dCTP deaminase | CTP + H2O + H+ => Ammonium + UTP | cytosol | 3.5.4.13 | AOQ72_RS20305 | -
CTPS1: CTP Synthase (NH3) | ATP + Ammonium + UTP => ADP + CTP + 2 H+ + phosphate | cytosol | 6.3.4.2 | AOQ72_RS35380 | -
RNTR3: ribonucleoside-triphosphate reductase (CTP) | CTP + Reduced thioredoxin => dCTP + H2O + Oxidized thioredoxin | cytosol | 1.17.4.2 | - | -
DCTPD: dCTP deaminase | dCTP + H2O + H+ => dUTP + Ammonium | cytosol | 3.5.4.13 | AOQ72_RS20305 | -
NDPK6: Nucleoside-Diphosphate Kinase (ATP:dUDP) | ATP + dUDP <=> ADP + dUTP | cytosol | 2.7.4.6 | AOQ72_RS23850 | -
NDPK7: Nucleoside-Diphosphate Kinase (ATP:dCDP) | ATP + dCDP <=> ADP + dCTP | cytosol | 2.7.4.6 | AOQ72_RS23850 | -
NDPK2: Nucleoside-Diphosphate Kinase (ATP:UDP) | ATP + UDP <=> ADP + UTP | cytosol | 2.7.4.6 | AOQ72_RS23850 | -
CYTK2: Cytidylate Kinase (dCMP) | ATP + dCMP <=> ADP + dCDP | cytosol | 2.7.4.13, 2.7.4.14, 2.7.4.25 | AOQ72_RS15065 | -
GK1: Guanylate Kinase (GMP:ATP) | ATP + GMP <=> ADP + GDP | cytosol | 2.7.4.8 | AOQ72_RS23725 or AOQ72_RS13285 | -
IMPD: IMP Dehydrogenase | H2O + IMP + NAD+ => H+ + NADH + Xanthosine 5-phosphate | cytosol | 1.1.1.205 | AOQ72_RS23220 or AOQ72_RS25560 | -
NTD10: 5-Nucleotidase (XMP) | H2O + Xanthosine 5-phosphate => phosphate + xanthosine | cytosol | 3.1.3.5 | AOQ72_RS07870 | -
NDPK1: Nucleoside-Diphosphate Kinase (ATP:GDP) | ATP + GDP <=> ADP + GTP | cytosol | 2.7.4.6 | AOQ72_RS23850 | -
NTD6: 5-Nucleotidase (dAMP) | dAMP(2-) + H2O => 2-deoxyadenosine + phosphate | cytosol | 3.1.3.5, 3.1.3.89 | AOQ72_RS07870 | -
NTD7: 5-Nucleotidase (AMP) | AMP + H2O => Adenosine + phosphate | cytosol | 3.1.3.5 | AOQ72_RS07870 | -
ADNK1: Adenosine Kinase | Adenosine + ATP => ADP + AMP + H+ | cytosol | 2.7.1.20, 2.7.1.74 | - | -
NTD9: 5-Nucleotidase (GMP) | GMP + H2O => Guanosine + phosphate | cytosol | 3.1.3.5 | AOQ72_RS07870 | -
PPGPPDP: guanosine-3,5-bis(diphosphate) 3-diphosphatase | H2O + Guanosine 3,5-bis(diphosphate) => GDP + Diphosphate | cytosol | 3.1.7.2 | AOQ72_RS30150 | -
RNTR1: ribonucleoside-triphosphate reductase (ATP) | ATP + Reduced thioredoxin => dATP + H2O + Oxidized thioredoxin | cytosol | 1.17.4.2 | - | -
GK2: guanylate kinase (GMPdATP) | dATP + GMP <=> dADP + GDP | cytosol | 2.7.4.8 | AOQ72_RS13285 or AOQ72_RS23725 | -
NDPK8: Nucleoside-Diphosphate Kinase (ATP:dADP) | ATP + dADP <=> ADP + dATP | cytosol | 2.7.4.6 | AOQ72_RS23850 | -
r0345: ATP:AMP Phosphotransferase Ec:2.7.4.11 | ATP + dAMP(2-) <=> ADP + dADP | cytosol | 2.7.4.11 | AOQ72_RS29215 | -
SADT: Sulfate Adenylyltransferase | ATP + H+ + sulfate => 5-adenylyl sulfate(2-) + Diphosphate | cytosol | 2.7.7.4 | (AOQ72_RS17465 or AOQ72_RS00540 or AOQ72_RS10820) or (AOQ72_RS10815 or AOQ72_RS17470 or AOQ72_RS00535) | -
ADSK: Adenylyl-Sulfate Kinase | 5-adenylyl sulfate(2-) + ATP => ADP + H+ + Phosphoadenosine phosphosulfate | cytosol | 2.7.1.25 | AOQ72_RS10815 or AOQ72_RS17470 or AOQ72_RS00535 | -
TMDS: Thymidylate Synthase | dUMP + 5,10-Methylenetetrahydrofolate => 7,8-Dihydrofolate + dTMP | cytosol | 2.1.1.45 | AOQ72_RS04515 | -
DTMPK: DTMP Kinase | ATP + dTMP => ADP + dTDP | cytosol | 2.7.4.12, 2.7.4.13, 2.7.4.9 | AOQ72_RS25895 or AOQ72_RS14820 | -
NDPK4: Nucleoside-Diphosphate Kinase (ATP:dTDP) | ATP + dTDP <=> ADP + dTTP | cytosol | 2.7.4.6 | AOQ72_RS23850 | -
UMPK: UMP Kinase | ATP + UMP <=> ADP + UDP | cytosol | 2.7.4.14, 2.7.4.22, 2.7.4.4 | - | -
CYTDK3: ITPcytidine 5-phosphotransferase | Cytidine + ITP(3-) => CMP + H+ + IDP(3-) | cytosol | 2.7.4.14 | AOQ72_RS15065 | -
NDPK9: Nucleoside-Diphosphate Kinase (ATP:IDP) | ATP + IDP(3-) <=> ADP + ITP(3-) | cytosol | 2.7.4.6 | AOQ72_RS23850 | -
DGK1: Deoxyguanylate Kinase (dGMP:ATP) | ATP + dGMP <=> ADP + dGDP | cytosol | 2.7.4.12, 2.7.4.13, 2.7.4.8 | AOQ72_RS23725 or AOQ72_RS13285 | -
NDPK5: Nucleoside-Diphosphate Kinase (ATP:dGDP) | ATP + dGDP <=> ADP + dGTP | cytosol | 2.7.4.6 | AOQ72_RS23850 | -
NTD8: 5-Nucleotidase (dGMP) | dGMP + H2O => Deoxyguanosine + phosphate | cytosol | 3.1.3.5, 3.1.3.89 | AOQ72_RS07870 | -
r0456: ATP:Deoxyguanosine 5-Phosphotransferase | ATP + Deoxyguanosine => ADP + dGMP + H+ | cytosol | 2.7.1.113 | - | -

Genes: AOQ72_RS32260, AOQ72_RS29215, AOQ72_RS00655, AOQ72_RS30045, AOQ72_RS18345, AOQ72_RS31895, AOQ72_RS14940, AOQ72_RS20780, AOQ72_RS16730, AOQ72_RS20415, AOQ72_RS24525, AOQ72_RS03105, AOQ72_RS28100, AOQ72_RS00580, AOQ72_RS33710, AOQ72_RS18060, AOQ72_RS09205, AOQ72_RS02585, AOQ72_RS02225, AOQ72_RS12470, AOQ72_RS18445, AOQ72_RS09265, AOQ72_RS02560, AOQ72_RS33745, AOQ72_RS28060, AOQ72_RS30400, AOQ72_RS09025, AOQ72_RS02460, AOQ72_RS12900, AOQ72_RS19800, AOQ72_RS30075, AOQ72_RS13075, AOQ72_RS27255, AOQ72_RS14780, AOQ72_RS28470, AOQ72_RS32775, AOQ72_RS10815, AOQ72_RS17470, AOQ72_RS00535, AOQ72_RS16375, AOQ72_RS19210, AOQ72_RS14980, AOQ72_RS35380, AOQ72_RS15065, AOQ72_RS20305, AOQ72_RS23725, AOQ72_RS13285, AOQ72_RS25895, AOQ72_RS14820, AOQ72_RS11810, AOQ72_RS32185, AOQ72_RS09840, AOQ72_RS03530, AOQ72_RS05950, AOQ72_RS20870, AOQ72_RS20875, AOQ72_RS23220, AOQ72_RS25560, AOQ72_RS23850, AOQ72_RS07870, AOQ72_RS30150, AOQ72_RS17465, AOQ72_RS00540, AOQ72_RS10820, AOQ72_RS04515